A KEGG organism pathway
Organism: Tessaracoccus aquimaris (Prokaryotes > Bacteria > Actinomycetota > Tessaracoccus)
Derived from the reference map by orthology, which does not show that the pathway is active here.

Genes:
BW730_17710: endonuclease III [K10773; EC 3.2.2.-, 4.2.99.18]
BW730_12470: adenine glycosylase [K03575; EC 3.2.2.31]
BW730_00560: 3-methyladenine DNA glycosylase [K03652; EC 3.2.2.21]
BW730_02600: DNA-formamidopyrimidine glycosylase [K10563; EC 3.2.2.23, 4.2.99.18]
BW730_15905: endonuclease VIII [K10563; EC 3.2.2.23, 4.2.99.18]
BW730_02130: hypothetical protein [K05522; EC 3.2.2.-, 4.2.99.18]
BW730_02245: hypothetical protein [K05522; EC 3.2.2.-, 4.2.99.18]
BW730_16180: DNA-3-methyladenine glycosylase [K13529; EC 3.2.2.21]
BW730_11310: DNA-3-methyladenine glycosylase [K01246; EC 3.2.2.20]
BW730_01415: exodeoxyribonuclease III [K01142; EC 3.1.11.2]
BW730_15390: deoxyribonuclease IV [K01151; EC 3.1.21.2]
BW730_07745: DNA polymerase I [K02335; EC 2.7.7.7]

Name of this pathway: Base excision repair - Tessaracoccus aquimaris
KEGG pathway tes03410
Class: Genetic Information Processing > Replication and repair
